Solute transport > channels > AMT family > ammonium transporter (AMT2/3)
Marchantia polymorpha, MapMan bin assignment (PLAZA 5.0)

Identifier: 24.3.4.2
Parent bin: Solute transport > channels > AMT family

Genes assigned to this bin (12):
Mapoly0028s0091, Mapoly0030s0156, Mapoly0080s0061, Mapoly0174s0008, Mapoly0192s0010, Mapoly0192s0011, Mapoly0192s0012, Mapoly0192s0013, Mapoly0192s0015, Mapoly0213s0001, Mapoly0213s0002, Mapoly2061s0001
